Monobactam biosynthesis - Raoultibacter timonensis
KEGG pathway rts00261
Organism: Raoultibacter timonensis (Prokaryotes > Bacteria > Actinomycetota > Raoultibacter)
Derived from the reference map by orthology, which does not show that the pathway is active here.
Class: Metabolism > Biosynthesis of other secondary metabolites

## Reactions
L-Aspartate => 4-Phospho-L-aspartate. ATP + L-Aspartate <=> ADP + 4-Phospho-L-aspartate (R00480, EC 2.7.2.4). Catalysed by aspartate kinase: ask (CE91St31_28120).
Pyruvate + L-Aspartate 4-semialdehyde => (2S,4S)-4-Hydroxy-2,3,4,5-tetrahydrodipicolinate. L-Aspartate 4-semialdehyde + Pyruvate <=> (2S,4S)-4-Hydroxy-2,3,4,5-tetrahydrodipicolinate + H2O (R10147, EC 4.3.3.7). Catalysed by 4-hydroxy-tetrahydrodipicolinate synthase: dapA (CE91St31_17310).
(2S,4S)-4-Hydroxy-2,3,4,5-tetrahydrodipicolinate => 2,3,4,5-Tetrahydrodipicolinate. 2,3,4,5-Tetrahydrodipicolinate + NAD+ + H2O <=> (2S,4S)-4-Hydroxy-2,3,4,5-tetrahydrodipicolinate + NADH + H+ (R04198, EC 1.17.1.8). Catalysed by 4-hydroxy-tetrahydrodipicolinate reductase: dapB (CE91St31_17320).
(2S,4S)-4-Hydroxy-2,3,4,5-tetrahydrodipicolinate => 2,3,4,5-Tetrahydrodipicolinate. 2,3,4,5-Tetrahydrodipicolinate + NADP+ + H2O <=> (2S,4S)-4-Hydroxy-2,3,4,5-tetrahydrodipicolinate + NADPH + H+ (R04199, EC 1.17.1.8). Catalysed by 4-hydroxy-tetrahydrodipicolinate reductase: dapB.

## Other genes on the map
CE91St31_28110: aspartate-semialdehyde dehydrogenase [K00133; EC 1.2.1.11]
